Organism: Triticum dicoccoides
Source: MapMan bin assignment (PLAZA 5.0)

Genes assigned to this bin (2):
- TRIDC4BG050400
- LOC119284547 (serine/threonine-protein kinase RIPK-like)

MapMan bin: External stimuli response > pathogen > effector-triggered immunity (ETI) network > RIN4-RPM1 immune signalling > RIN4-protein kinase (RIPK)
Identifier: 26.9.2.2.3
Parent bin: External stimuli response > pathogen > effector-triggered immunity (ETI) network > RIN4-RPM1 immune signalling
